Amino Acid Metabolism in Idiomarina atlantica MCCC 1A10513
Subsystem of EMBL GEMs Idiomarina atlantica MCCC 1A10513, a genome-scale metabolic model of Idiomarina atlantica MCCC 1A10513. It holds 4 reactions and 4 genes.
The model file names no subsystems; reactions are grouped by the subsystem or pathway that their identifiers have in BiGG, VMH, KEGG or MetaCyc, so a group may be only a fragment of its pathway.

1. L-alanine dehydrogenase, EC 1.4.1.1
   L-Alanine + H2O + NAD+ → H+ + NADH + Ammonium + Pyruvate  (cytosol)
   Genes: WP_034729510.1

2. Carboxyspermidine dehydrogenase, EC 1.5.1.43
   L-Aspartate 4-semialdehyde + H+ + NADPH + Putrescine → H2O + NADP+ + Carboxyspermidine  (cytosol)
   Genes: WP_034732246.1

3. Carboxynorspermidine decarboxylase, EC 4.1.1.96
   H+ + Carboxyspermidine → CO2 + Spermidine  (cytosol)
   Genes: WP_034732247.1

4. Ornithine transacetylase, EC 2.3.1.35
   N2-Acetyl-L-ornithine + L-Glutamate ⇌ N-Acetyl-L-glutamate + Ornithine  (cytosol)
   Genes: WP_034730711.1

Genes: WP_034729510.1, WP_034732247.1, WP_034732246.1, WP_034730711.1